nicotine degradation I (pyridine pathway) in Saccharina japonica
Subsystem of 16bestgem Saccharina japonica, a genome-scale metabolic model of Saccharina japonica. It holds 3 reactions and 6 genes.

- 2-oxoglutaramate + H2O -> 2-oxoglutarate + ammonium in the cytosol. 2-Oxoglutaramate amidohydrolase, encoded by (SJ01180) or (SJ11565) or (SJ02846).
- 4-aminobutanoate + 2-oxoglutarate <-> L-glutamate + succinate semialdehyde in the cytosol. 4-Aminobutanoate:2-oxoglutarate aminotransferase, encoded by SJ07892.
- succinate semialdehyde + NADP+ + H2O -> succinate + NADPH + 2 H+ in the cytosol. succinate-semialdehyde dehydrogenase [NAD(P)+], encoded by (SJ05897) or (SJ03396).

Genes: SJ07892, SJ01180, SJ11565, SJ02846, SJ05897, SJ03396